1926283.3 (emmamglass/ProbioticsAndWomensHealth): Glycerophospholipid metabolism
Organism: Lachnoclostridium edouardi
16 reactions and 16 genes.
The model file names no subsystems; reactions are grouped by the subsystem or pathway that their identifiers have in BiGG, VMH, KEGG or MetaCyc, so a group may be only a fragment of its pathway.
Identifiers like cso:CLS_27320 are KEGG genes, often of other species, which seem to stand in for this genome's matching genes.

reaction | equation | compartment | EC | gene rule | PMID
rxn07267_c: cardiolipin synthase | 2 Phosphatidylglycerol <-> Glycerol + Cardiolipin | cytosol | 2.7.8.- | cso:CLS_27320 or csh:Closa_0446 or anr:Ana3638_18280 or xph:XppCFBP6546_13635 | -
rxn06090_c: Phsophatidyl-L-serine carboxy-lyase | ps_BS + H+ <-> Phosphatidylethanolamine + CO2 | cytosol | 4.1.1.65 | lwl:FHG68_12300 or lbj:LBJ_1632 | -
rxn06088_c: Phosphatidylethanolamine 2-acylhydrolase | H2O + Phosphatidylethanolamine <-> L-2-Lysophosphatidylethanolamine + Carboxylic acid + H+ | cytosol | 3.1.1.4 | sini:GT972_06020 | -
rxn02450_c: L-2-Lysophosphatidylethanolamine aldehydohydrolase | L-1-Lysophosphatidylethanolamine + H2O <-> Carboxylic acid + H+ + Glycerophosphoethanolamine | cytosol | 3.1.1.5 | dal:Dalk_2094 | -
rxn06375_c: 1-Acyl-sn-glycero-3-phosphoethanolamine aldehydohydrolase | H2O + L-2-Lysophosphatidylethanolamine <-> Carboxylic acid + H+ + Glycerophosphoethanolamine | cytosol | 3.1.1.5 | dal:Dalk_2094 | -
rxn15666_c: 2-Lysophosphatidylcholine Acylhydrolase | H2O + 2-Lysolecithin <-> Carboxylic acid + H+ + Glycerophosphocholine | cytosol | 3.1.1.5 | dal:Dalk_2094 | -
rxn33398_c: Sn-Glycero-3-Phosphocholine Glycerophosphohydrolase | Glycerophosphocholine + H2O -> Choline + H+ + Glycerol-3-phosphate | cytosol | 3.1.4.2, 3.1.4.46 | tmr:Tmar_1404 or cbol:CGC65_28750 or bcf:bcf_13095 | -
rxn37873_c: 1.1.1.8-RXN | Glycerol-3-phosphate + NAD <-> NADH + H+ + Glycerone-phosphate | cytosol | 1.1.1.8, 1.1.1.94 | csh:Closa_2095 | -
rxn31786_c: Glycerol-3-Phosphate Dehydrogenase (Nad(P)+)-(Nadp) | NADP + Glycerol-3-phosphate <-> NADPH + H+ + Glycerone-phosphate | cytosol | 1.1.1.94 | csh:Closa_2095 | -
rxn28327_c: RXN-6841 | FAD + Glycerol-3-phosphate <-> FADH2 + Glycerone-phosphate | cytosol | 1.1.5.3, 1.1.99.5 | ain:Acin_2121 or csh:Closa_4102 | -
rxn06045_c: CDPdiacylglycerol:sn-glycerol-3-phosphate 3-phosphatidyltransferase | Glycerol-3-phosphate + CDP-diacylglycerol <-> Phosphatidylglycerophosphate + CMP + H+ | cytosol | 2.7.8.5 | cso:CLS_26830 | -
rxn00621_c: CTP:sn-glycerol-3-phosphate cytidylyltransferase | CTP + Glycerol-3-phosphate <-> CDPglycerol + PPi | cytosol | 2.7.7.39 | - | -
rxn15365_c: 2-Acyl-sn-glycero-3-phosphocholine acylhydrolase | 3-Lysolecithin + H2O <-> H+ + Glycerophosphocholine + Fatty acid | cytosol | 3.1.1.5 | dal:Dalk_2094 | -
rxn15169_c: Phosphatidylcholine 2-acylhydrolase | Lecithin + H2O <-> 2-Lysolecithin + Fatty acid + H+ | cytosol | 3.1.1.4 | sini:GT972_06020 | -
rxn29959_c: Glycerophosphodiester phosphodiesterase (Glycerophosphoethanolamine) | Glycerophosphoethanolamine + H2O -> Aminoethanol + H+ + Glycerol-3-phosphate | cytosol | 3.1.4.2, 3.1.4.46 | tmr:Tmar_1404 or cbol:CGC65_28750 or bcf:bcf_13095 | -
rxn06043_c: CTP:phosphatidate cytidyltransferase | CTP + 1,2-diacyl-sn-glycerol 3-phosphate <-> CDP-diacylglycerol + PPi | cytosol | 2.7.7.41 | csh:Closa_1857 | -